Glycogen metabolism in Marinomonas hwangdonensis

Class: Glycan biosynthesis. Proteins placed by automatic annotation (unreviewed entries).

Other members. Genes: EBI00_01775 (A0A3M8Q9Y6)
